Organism: Paracoccus aminophilus JCM 7686. Proteins placed by automatic annotation (unreviewed entries).

Member: anhydro-N-acetylmuramic acid kinase (EC 2.7.1.170). Genes: anmK (JCM7686_0861, S5XX03)
  1,6-anhydro-N-acetyl-beta-muramate + ATP + H2O = N-acetyl-D-muramate 6-phosphate + ADP + H(+) [RHEA:24952]

Pathway: peptidoglycan recycling (cell wall biogenesis) in Paracoccus aminophilus JCM 7686.
